# Selenocompound metabolism - Candidatus Methylacidiphilum fumarolicum
KEGG pathway mfh00450
Organism: Candidatus Methylacidiphilum fumarolicum (Prokaryotes > Bacteria > Verrucomicrobiota > Methylacidiphilum)
Genes are placed on KEGG's reference pathway by orthology. The organism may not use every step.
Class: Metabolism > Metabolism of other amino acids

## Reactions
  L-Selenocysteine => L-Alanine + Hydrogen selenide. L-Selenocysteine + Reduced acceptor <=> Hydrogen selenide + L-Alanine + Acceptor (R03599, EC 4.4.1.16). Catalysed by cysteine desulfurase / selenocysteine lyase: csd (MFUM_2154).
  Selenate => Adenylyl selenate. ATP + Selenate <=> Diphosphate + Adenylyl selenate (R04929, EC 2.7.7.4). Catalysed by bifunctional enzyme CysN/CysC: MFUM_0525; sulfate adenylyltransferase subunit 2: cysD (MFUM_0526).
  Selenohomocysteine => L-Selenomethionine. Selenohomocysteine + 5-Methyltetrahydropteroyltri-L-glutamate <=> L-Selenomethionine + Tetrahydropteroyltri-L-glutamate (R09365, EC 2.1.1.13, 2.1.1.14). Catalysed by 5-methyltetrahydropteroyltriglutamate--homocysteine methyltransferase: metE (MFUM_2190); methionine synthase / methylenetetrahydrofolate reductase (NADH): yitJ (MFUM_0880).
  L-Selenomethionine => Selenomethionyl-tRNA(Met). ATP + L-Selenomethionine + tRNA(Met) <=> AMP + Diphosphate + Selenomethionyl-tRNA(Met) (R04773, EC 6.1.1.10). Catalysed by methionyl-tRNA synthetase: MFUM_0085.
  Selenite => Hydrogen selenide. Hydrogen selenide + 3 NADP+ + 3 H2O <=> Selenite + 3 NADPH + 5 H+ (R03596, EC 1.8.1.9). Catalysed by thioredoxin reductase (NADPH): trxB (MFUM_1243).
  Methylselenic acid => Methaneselenol. 2 NADPH + 2 H+ + Methylselenic acid <=> 2 NADP+ + 2 H2O + Methaneselenol (R09372, EC 1.8.1.9). Catalysed by thioredoxin reductase (NADPH): trxB.
